Purine and Pyrimidine Biosynthesis in Desulfococcus oleovorans Hxd3
Subsystem of EMBL GEMs Desulfococcus oleovorans Hxd3, a genome-scale metabolic model of Desulfococcus oleovorans Hxd3. It holds 22 reactions and 25 genes.
The model file names no subsystems; reactions are grouped by the subsystem or pathway that their identifiers have in BiGG, VMH, KEGG or MetaCyc, so a group may be only a fragment of its pathway.

1. Adenylosuccinate synthase (ADSS), EC 6.3.4.4
   L-Aspartate + GTP + IMP → N6-(1,2-Dicarboxyethyl)-AMP + GDP + 2 H+ + Phosphate  (cytosol)
   Genes: WP_012175445.1

2. Adenylsuccinate lyase (ADSL1r), EC 4.3.2.2
   N6-(1,2-Dicarboxyethyl)-AMP ⇌ AMP + Fumarate  (cytosol)
   Genes: WP_012175271.1

3. Adenylosuccinate lyase (ADSL2r), EC 4.3.2.2
   (S)-2-[5-Amino-1-(5-phospho-D-ribosyl)imidazole-4-carboxamido]succinate ⇌ 5-Amino-1-(5-Phospho-D-ribosyl)imidazole-4-carboxamide + Fumarate  (cytosol)
   Genes: WP_012175271.1

4. Phosphoribosylaminoimidazolecarboxamide formyltransferase (AICART), EC 2.1.2.3
   10-Formyltetrahydrofolate + 5-Amino-1-(5-Phospho-D-ribosyl)imidazole-4-carboxamide ⇌ 5-Formamido-1-(5-phospho-D-ribosyl)imidazole-4-carboxamide + 5,6,7,8-Tetrahydrofolate  (cytosol)
   Genes: WP_012174935.1 or WP_012174936.1

5. IMP cyclohydrolase (IMPC), EC 3.5.4.10
   H2O + IMP ⇌ 5-Formamido-1-(5-phospho-D-ribosyl)imidazole-4-carboxamide  (cytosol)
   Genes: WP_012174935.1 or WP_012174936.1

6. Phosphoribosylglycinamide formyltransferase (GARFT), EC 2.1.2.2
   10-Formyltetrahydrofolate + N1-(5-Phospho-D-ribosyl)glycinamide ⇌ N2-Formyl-N1-(5-phospho-D-ribosyl)glycinamide + H+ + 5,6,7,8-Tetrahydrofolate  (cytosol)
   Genes: WP_012175065.1

7. Phosphoribosylformylglycinamidine synthase (PRFGS), EC 6.3.5.3
   ATP + N2-Formyl-N1-(5-phospho-D-ribosyl)glycinamide + L-Glutamine + H2O → ADP + 2-(Formamido)-N1-(5-phospho-D-ribosyl)acetamidine + L-Glutamate + H+ + Phosphate  (cytosol)
   Genes: WP_012173911.1 and WP_012173912.1

8. Phosphoribosylaminoimidazole synthase (PRAIS), EC 6.3.3.1
   ATP + 2-(Formamido)-N1-(5-phospho-D-ribosyl)acetamidine → ADP + 5-amino-1-(5-phospho-D-ribosyl)imidazole + 2 H+ + Phosphate  (cytosol)
   Genes: WP_012173722.1

9. Phosphoribosylaminoimidazole carboxylase (AIRC2), EC 6.3.4.18
   5-amino-1-(5-phospho-D-ribosyl)imidazole + ATP + Bicarbonate → 5-phosphoribosyl-5-carboxyaminoimidazole + ADP + H+ + Phosphate  (cytosol)
   Genes: WP_012174397.1

10. Phosphoribosylaminoimidazole carboxylase (mutase rxn) (AIRC3), EC 5.4.99.18
   5-amino-1-(5-phospho-D-ribosyl)imidazole-4-carboxylate ⇌ 5-phosphoribosyl-5-carboxyaminoimidazole  (cytosol)
   Genes: WP_012174397.1

11. Aspartate carbamoyltransferase (ASPCT), EC 2.1.3.2
   L-Aspartate + Carbamoyl phosphate → N-Carbamoyl-L-aspartate + H+ + Phosphate  (cytosol)
   Genes: WP_012173943.1

12. Dihydroorotase (DHORTS), EC 3.5.2.3
   (S)-Dihydroorotate + H2O ⇌ N-Carbamoyl-L-aspartate + H+  (cytosol)
   Genes: WP_012173944.1

13. CTP synthase (glutamine) (CTPS2), EC 6.3.4.2
   ATP + L-Glutamine + H2O + UTP → ADP + CTP + L-Glutamate + 2 H+ + Phosphate  (cytosol)
   Genes: WP_012173770.1

14. Dihydroorotic acid (menaquinone-8) (DHORD5)
   (S)-Dihydroorotate + Menaquinone 8 → Menaquinol 8 + Orotate  (cytosol)
   Genes: WP_012174056.1 and WP_012174915.1

15. Orotate phosphoribosyltransferase (ORPT), EC 2.4.2.10
   Orotidine 5'-phosphate + Diphosphate ⇌ Orotate + 5-Phospho-alpha-D-ribose 1-diphosphate  (cytosol)
   Genes: WP_012176590.1

16. Glutamine phosphoribosyldiphosphate amidotransferase (GLUPRT), EC 2.4.2.14
   L-Glutamine + H2O + 5-Phospho-alpha-D-ribose 1-diphosphate → L-Glutamate + Diphosphate + 5-Phospho-beta-D-ribosylamine  (cytosol)
   Genes: WP_012173551.1 or WP_012175529.1

17. Phosphoribosylglycinamide synthase (PRAGSr), EC 6.3.4.13
   ATP + Glycine + 5-Phospho-beta-D-ribosylamine ⇌ ADP + N1-(5-Phospho-D-ribosyl)glycinamide + H+ + Phosphate  (cytosol)
   Genes: WP_012174847.1

18. IMP dehydrogenase (IMPD), EC 1.1.1.205
   H2O + IMP + Nicotinamide adenine dinucleotide → H+ + Nicotinamide adenine dinucleotide - reduced + Xanthosine 5'-phosphate  (cytosol)
   Genes: WP_012174064.1 or WP_012175302.1 or WP_012176169.1

19. GMP synthase (GMPS), EC 6.3.5.2
   ATP + Ammonium + Xanthosine 5'-phosphate → AMP + GMP + 2 H+ + Diphosphate  (cytosol)
   Genes: WP_012174394.1 or WP_012176094.1

20. GMP synthase (GMPS2), EC 6.3.5.2
   ATP + L-Glutamine + H2O + Xanthosine 5'-phosphate → AMP + L-Glutamate + GMP + 2 H+ + Diphosphate  (cytosol)
   Genes: WP_012174394.1 or WP_012176094.1

21. Orotidine-5'-phosphate decarboxylase (OMPDC), EC 4.1.1.23
   H+ + Orotidine 5'-phosphate → CO2 + UMP  (cytosol)
   Genes: WP_012175983.1

22. Phosphoribosylaminoimidazolesuccinocarboxamide synthase (PRASCSi), EC 6.3.2.6
   5-amino-1-(5-phospho-D-ribosyl)imidazole-4-carboxylate + L-Aspartate + ATP → (S)-2-[5-Amino-1-(5-phospho-D-ribosyl)imidazole-4-carboxamido]succinate + ADP + H+ + Phosphate  (cytosol)
   Genes: WP_012175785.1